# Adherens junction - Prionailurus viverrinus (fishing cat)
KEGG pathway pviv04520
Organism: Prionailurus viverrinus (fishing cat) (Eukaryotes > Animals > Mammals > Carnivora)
Projected from a reference pathway through KEGG orthologs, so not all of it need apply to this organism.
Class: Cellular Processes > Cellular community - eukaryotes

Cell-cell adherens junctions (AJs), the most common type of intercellular adhesions, are important for maintaining tissue architecture and cell polarity and can limit cell movement and proliferation. At AJs, E-cadherin serves as an essential cell adhesion molecules (CAMs). The cytoplasmic tail binds beta-catenin, which in turn binds alpha-catenin. Alpha-catenin is associated with F-actin bundles directly and indirectly. The integrity of the cadherin-catenin complex is negatively regulated by phosphorylation of beta-catenin by receptor tyrosine kinases (RTKs) and cytoplasmic tyrosine kinases (Fer, Fyn, Yes, and Src), which leads to dissociation of the cadherin-catenin complex. Integrity of this complex is positively regulated by beta -catenin phosphorylation by casein kinase II, and dephosphorylation by protein tyrosine phosphatases. Changes in the phosphorylation state of beta-catenin affect cell-cell adhesion, cell migration and the level of signaling beta-catenin. Wnt signaling acts as a positive regulator of beta-catenin by inhibiting beta-catenin degradation, which stabilizes beta-catenin, and causes its accumulation. Cadherin may acts as a negative regulator of signaling beta-catenin as it binds beta-catenin at the cell surface and thereby sequesters it from the nucleus. Nectins also function as CAMs at AJs, but are more highly concentrated at AJs than E-cadherin. Nectins transduce signals through Cdc42 and Rac, which reorganize the actin cytoskeleton, regulate the formation of AJs, and strengthen cell-cell adhesion.

Interactions and regulation (reference wiring, genes placed by orthology)
Key: -> activation, -| inhibition, => induced expression, =| repressed expression, --- binding, -+- dissociation, ..> indirect effect, -/- lost interaction, ... state change.
NECTIN1 group (NECTIN1, NECTIN2, NECTIN3, NECTIN4) --- NECTIN1 group
NECTIN1 group -> PARD3
NECTIN1 group ..> SRC
SRC -> FARP2 (phosphorylation)
SRC ..> RAC1/RAC2/RAC3
FARP2 -> CDC42
CDC42 -> WASL; WAS; IQGAP1
CDC42 ..> RAC1/RAC2/RAC3
WASL -> ACTG1/ACTB
ACTG1/ACTB --- ACTN4/ACTN1; VCL; TJP1; CTNNA3/CTNNA1/CTNNA2
ACTN4/ACTN1 --- LMO7; SSX2IP
LMO7 --- AFDN
AFDN --- NECTIN1 group
AFDN -> ACTG1/ACTB
SSX2IP --- AFDN
CTNNA3/CTNNA1/CTNNA2 --- ACTN4/ACTN1; VCL; CTNNB1
VCL --- SORBS1
SORBS1 --- AFDN
WAS -> ACTG1/ACTB
IQGAP1 -> ACTG1/ACTB
RAC1/RAC2/RAC3 -> IQGAP1; the complex of WASF2/WASF1/WASF3 + BAIAP2
the complex of WASF2/WASF1/WASF3 + BAIAP2 -> ACTG1/ACTB
CTNND1 -> RAC1 group (RAC1, CDC42, RAC2, RAC3)
RAC1 group -| IQGAP1
ACP1 -> CTNNB1 (dephosphorylation)
PTPRM -> CTNNB1; CTNND1 (dephosphorylation)
CDH1/125158859 [CDH1] --- CDH1/125158859 [CDH1]; CTNNB1
CSNK2A2/CSNK2A1/CSNK2B -> CTNNB1 (phosphorylation)
RHOA -> ACTG1/ACTB
PTPRB -> CTNNB1 (dephosphorylation)
PTPRF -> CTNNB1 (dephosphorylation)
PTPN1 -> CTNNB1 (dephosphorylation)
PTPN6 -> CTNND1 (dephosphorylation)
PTPRJ -> CTNND1 (dephosphorylation)
CTNND1 -| RHOA
TCF7 group (TCF7, TCF7L1, TCF7L2, LEF1) --- CTNNB1
IGF1R -| CTNNB1 (phosphorylation)
CTNNB1 -> CTNNB1
CDH1/125158859 [CDH1] -+- CDH1/125158859 [CDH1]; CTNNB1
IQGAP1 -| CTNNB1
SRC -| CTNNB1 (phosphorylation)
YES1 -| CTNND1 (phosphorylation)
YES1 -> FYN; FER (phosphorylation)
FER -| CTNNB1; CTNND1 (phosphorylation)
FYN -| CTNNB1; CTNND1 (phosphorylation)
CTNNA3/CTNNA1/CTNNA2 -+- CTNNB1; ACTG1/ACTB
CTNNA3/CTNNA1/CTNNA2 --- TJP1; AFDN
ACTG1/ACTB --- AFDN
CDH5 --- CDH5
CDH5 --- CTNNB1
CTNNB1 --- CCM2
CCM2 --- PDCD10; SMURF2/SMURF1
SMURF2/SMURF1 -| RHOA (ubiquitination)
RHOA -> ROCK1/ROCK2
ROCK1/ROCK2 -> MYL2 group (MYL2, MYL5, MYL7, MYL9, MYL10, MYL11, 125149159 [MYL12], 125149160 [MYL12]) (phosphorylation)
MET -| CTNND1; CTNNB1 (phosphorylation)
EGFR/ERBB2 -| CTNND1; CTNNB1 (phosphorylation)
EGFR/ERBB2 ..> MAPK1/MAPK3
MAPK1/MAPK3 ..> SNAI2
FGFR1 ..> SNAI1
TGFBR2/TGFBR1 ..> SNAI1; the complex of SMAD4 + SMAD3
HEG1 --- KRIT1
KRIT1 --- CCM2; RAP1A/RAP1B
RAP1A/RAP1B --- the complex of RASIP1 + RADIL
ARHGAP29 --- RASIP1
ARHGAP29 -| RHOA
RASIP1 --- the complex of RASIP1 + RADIL
MAP3K7 -> NLK (phosphorylation)

Genes
PTPRJ (125146961): receptor-type tyrosine-protein phosphatase eta isoform X1 [K05698; EC 3.1.3.48]
VCL (125147417): vinculin isoform X1 [K05700]
TCF7L2 (125147670): transcription factor 7-like 2 isoform X1 [K04491]
SORBS1 (125147866): sorbin and SH3 domain-containing protein 1 isoform X1 [K06086]
CTNNA3 (125148366): catenin alpha-3 [K05691]
SMAD4 (125148629): mothers against decapentaplegic homolog 4 [K04501]
ROCK1 (125148757): rho-associated protein kinase 1 isoform X1 [K04514; EC 2.7.11.39]
PTPRM (125149035): receptor-type tyrosine-protein phosphatase mu isoform X1 [K05693; EC 3.1.3.48]
MAPK1 (125149069): mitogen-activated protein kinase 1 [K04371; EC 2.7.11.24]
125149159: myosin regulatory light polypeptide 9 [K12757]
125149160: myosin regulatory light chain 12B [K12757]
MYL2 (125149299): myosin regulatory light chain 2, ventricular/cardiac muscle isoform [K10351]
YES1 (125149414): tyrosine-protein kinase Yes [K05705; EC 2.7.10.2]
INSR (125149652): insulin receptor isoform X1 [K04527; EC 2.7.10.1]
TGFBR1 (125150521): TGF-beta receptor type-1 isoform X1 [K04674; EC 2.7.11.30]
KRIT1 (125150611): krev interaction trapped protein 1 [K17705]
NLK (125151481): serine/threonine-protein kinase NLK [K04468; EC 2.7.11.24]
BAIAP2 (125151543): brain-specific angiogenesis inhibitor 1-associated protein 2 isoform X1 [K05627]
ACTG1 (125151565): actin, cytoplasmic 2 [K05692]
SMURF2 (125151683): E3 ubiquitin-protein ligase SMURF2 [K04678; EC 2.3.2.26]
RHOA (125151867): transforming protein RhoA [K04513]
RAC3 (125151943): ras-related C3 botulinum toxin substrate 3 isoform X1 [K07861]
CDH5 (125152833): cadherin-5 [K06533]
CSNK2A2 (125153048): casein kinase II subunit alpha' isoform X1 [K03097; EC 2.7.11.1]
ACTN4 (125153089): alpha-actinin-4 isoform X1 [K05699]
MYL7 (125153338): myosin regulatory light chain 2, atrial isoform [K12754]
CDH1 (125153351): cadherin-1 [K05689]
RASIP1 (125153404): ras-interacting protein 1 isoform X1 [K26417]
NECTIN2 (125153421): nectin-2 isoform X1 [K06531]
CREBBP (125154001): CREB-binding protein isoform X1 [K04498; EC 2.3.1.48]
RAC1 (125154068): ras-related C3 botulinum toxin substrate 1 isoform X1 [K04392]
ACTB (125154076): actin, cytoplasmic 1 [K05692]
SMURF1 (125154129): E3 ubiquitin-protein ligase SMURF1 isoform X1 [K04678; EC 2.3.2.26]
TCF7 (125154231): transcription factor 7 isoform X1 [K02620]
MYL11 (125154477): myosin regulatory light chain 11 isoform X1 [K12758]
MAPK3 (125154521): mitogen-activated protein kinase 3 isoform X1 [K04371; EC 2.7.11.24]
RADIL (125154542): ras-associating and dilute domain-containing protein [K26418]
MYL10 (125154673): myosin regulatory light chain 10 [K12756]
NECTIN4 (125155023): nectin-4 isoform X1 [K06593]
WASL (125155603): actin nucleation-promoting factor WASL [K23612]
SNAI2 (125156716): zinc finger protein SNAI2 [K05706]
WAS (125157822): actin nucleation-promoting factor WAS isoform X1 [K05747]
ACP1 (125158272): low molecular weight phosphotyrosine protein phosphatase isoform X1 [K14394; EC 3.1.3.2, 3.1.3.48]
ROCK2 (125158293): rho-associated protein kinase 2 isoform X1 [K17388; EC 2.7.11.39]
ERBB2 (125158497): receptor tyrosine-protein kinase erbB-2 [K05083; EC 2.7.10.1]
125158859: LOW QUALITY PROTEIN: cadherin-1-like [K05689]
FARP2 (125158931): FERM, ARHGEF and pleckstrin domain-containing protein 2 isoform X1 [K06082]
MYL5 (125159238): myosin light chain 5 [K12753]
MET (125160764): hepatocyte growth factor receptor isoform X1 [K05099; EC 2.7.10.1]
EGFR (125160878): epidermal growth factor receptor isoform X1 [K04361; EC 2.7.10.1]
CCM2 (125160965): cerebral cavernous malformations 2 protein isoform X1 [K26416]
CTNNA1 (125161128): catenin alpha-1 isoform X1 [K05691]
SNAI1 (125161635): zinc finger protein SNAI1 [K05707]
MYL9 (125161739): myosin regulatory light polypeptide 9 isoform X1 [K12755]
CSNK2A1 (125161877): casein kinase II subunit alpha [K03097; EC 2.7.11.1]
PTPN1 (125162152): tyrosine-protein phosphatase non-receptor type 1 isoform X1 [K05696; EC 3.1.3.48]
SRC (125162234): proto-oncogene tyrosine-protein kinase Src [K05704; EC 2.7.10.2]
TCF7L1 (125162247): transcription factor 7-like 1 isoform X1 [K04490]
CTNNA2 (125162776): catenin alpha-2 isoform X1 [K05691]
LEF1 (125163472): lymphoid enhancer-binding factor 1 isoform X1 [K04492]
FGFR1 (125163506): fibroblast growth factor receptor 1 isoform X1 [K04362; EC 2.7.10.1]
FYN (125165365): tyrosine-protein kinase Fyn isoform X1 [K05703; EC 2.7.10.2]
CSNK2B (125165434): casein kinase II subunit beta [K03115]
WASF1 (125165642): actin-binding protein WASF1 isoform X1 [K05753]
MAP3K7 (125165644): mitogen-activated protein kinase kinase kinase 7 isoform X1 [K04427; EC 2.7.11.25]
AFDN (125166191): afadin isoform X1 [K05702]
ACTN1 (125167278): alpha-actinin-1 isoform X1 [K05699]
WASF3 (125167408): actin-binding protein WASF3 isoform X1 [K06083]
IQGAP1 (125167700): ras GTPase-activating-like protein IQGAP1 [K16848]
TJP1 (125167767): tight junction protein ZO-1 isoform X1 [K05701]
IGF1R (125167768): insulin-like growth factor 1 receptor isoform X1 [K05087; EC 2.7.10.1]
SMAD3 (125168330): mothers against decapentaplegic homolog 3 isoform X1 [K23605]
PTPRB (125169582): receptor-type tyrosine-protein phosphatase beta isoform X1 [K05694; EC 3.1.3.48]
RAP1B (125169828): ras-related protein Rap-1b [K07836]
PARD3 (125169973): partitioning defective 3 homolog isoform X1 [K04237]
PTPN6 (125170363): tyrosine-protein phosphatase non-receptor type 6 isoform X1 [K05697; EC 3.1.3.48]
RAC2 (125170706): ras-related C3 botulinum toxin substrate 2 isoform X1 [K07860]
EP300 (125170911): histone acetyltransferase p300 isoform X1 [K04498; EC 2.3.1.48]
CDC42 (125172271): cell division control protein 42 homolog isoform X1 [K04393]
RAP1A (125172327): ras-related protein Rap-1A isoform X1 [K04353]
WASF2 (125172417): actin-binding protein WASF2 [K05748]
ARHGAP29 (125172449): rho GTPase-activating protein 29 isoform X1 [K20644]
PTPRF (125172703): receptor-type tyrosine-protein phosphatase F isoform X1 [K05695; EC 3.1.3.48]
LMO7 (125173112): LIM domain only protein 7 isoform X2 [K06084]
SSX2IP (125173395): afadin- and alpha-actinin-binding protein isoform X1 [K06085]
HEG1 (125174483): protein HEG homolog 1 [K24472]
CTNNB1 (125174795): catenin beta-1 [K02105]
TGFBR2 (125174825): TGF-beta receptor type-2 [K04388; EC 2.7.11.30]
PDCD10 (125174883): programmed cell death protein 10 [K18269]
NECTIN3 (125175509): nectin-3 isoform X1 [K06592]
CTNND1 (125176332): catenin delta-1 isoform X1 [K05690]
NECTIN1 (125176834): nectin-1 [K06081]
FER (125177061): tyrosine-protein kinase Fer [K08889; EC 2.7.10.2]

Related pathways
MAPK signaling pathway; Cytokine-cytokine receptor interaction; Wnt signaling pathway; TGF-beta signaling pathway; Tight junction; Regulation of actin cytoskeleton
